# protein > synthesis > ribosomal protein > prokaryotic > non-organellar > 30S subunit;protein > synthesis > ribosomal protein > prokaryotic > unknown organellar

Organism: Chlamydomonas reinhardtii
Source: MapMan bin assignment (MapMan 3, JGI v5.5)

protein > synthesis > ribosomal protein > prokaryotic > non-organellar > 30S subunit;protein > synthesis > ribosomal protein > prokaryotic > unknown organellar > 30S subunit (2):
CHLRE_17g731250v5, CHLRE_02g144400v5

Parent bin: protein > synthesis > ribosomal protein > prokaryotic > non-organellar > 30S subunit;protein > synthesis > ribosomal protein > prokaryotic
Child terms with annotated genes: protein > synthesis > ribosomal protein > prokaryotic > non-organellar > 30S subunit;protein > synthesis > ribosomal protein > prokaryotic > unknown organellar > 30S subunit (2)
